A KEGG organism pathway
Organism: Microbacterium lemovicicum (Prokaryotes > Bacteria > Actinomycetota > Microbacterium)
Derived from the reference map by orthology, which does not show that the pathway is active here.

Genes:
  ku (CVS47_01782): Non-homologous end joining protein Ku [K10979]
  ligD_3 (CVS47_01783): Multifunctional non-homologous end joining protein LigD [K01971; EC 6.5.1.1]

This pathway is Non-homologous end-joining - Microbacterium lemovicicum.
KEGG pathway mlv03450
Class: Genetic Information Processing > Replication and repair
